Organism: Olea europaea
Source: MapMan bin assignment (PLAZA 5.0)

Genes assigned to this bin (3):
- Oeu001518.3
- Oeu031367.1
- Oeu059733.3

MapMan bin: Amino acid metabolism > biosynthesis > glutamate family > glutamate-derived amino acids > proline > main pathway > pyrroline-5-carboxylate synthetase
Identifier: 4.1.1.1.4.1.1
Parent bin: Amino acid metabolism > biosynthesis > glutamate family > glutamate-derived amino acids > proline > main pathway
